Predicted complex FIG4-MAVS-OSBPL1A-VAC14
Organism: Homo sapiens
Complex Portal accession: CPX-24659

Components:
1. VAC14 (Protein VAC14 homolog, UniProt Q08AM6)
2. MAVS (Mitochondrial antiviral-signaling protein, UniProt Q7Z434)
3. FIG4 (Polyphosphoinositide phosphatase, UniProt Q92562)
4. OSBPL1A (Oxysterol-binding protein-related protein 1, UniProt Q9BXW6)

hu.MAP: huMAP3_05707.1
Evidence: machine learning method evidence used in automatic assertion (ECO:0008004)